# Lipid metabolism > sphingolipid biosynthesis > ceramide synthase (LOH)

Organism: Daucus carota
Source: MapMan bin assignment (PLAZA 5.0)

Genes assigned to this bin (3):
- DCAR_029057
- DCAR_026691
- DCAR_030064

Identifier: 5.4.6
Parent bin: Lipid metabolism > sphingolipid biosynthesis
